Nitrogen metabolism in Sulfobacillus acidophilus (strain ATCC 700253 / DSM 10332 / NAL)
Subsystem of Path2Models BMID000000140616, a genome-scale metabolic model of Sulfobacillus acidophilus (strain ATCC 700253 / DSM 10332 / NAL). It holds 13 reactions and 30 genes.
The model assigns no subsystems; reactions are grouped by the KEGG pathway of their KEGG reaction, so a group may be only a fragment of its pathway. Arrows are two-way because the pipeline did not curate directions.

1. L-Glutamate:ammonia ligase (ADP-forming), EC 6.3.1.2
   H(+) + L-glutamine zwitterion + ADP + phosphate ⇌ NH4(+) + ATP + L-glutamate  (intracellular)
   Genes: Sulac_0696 or Sulac_2594 or Sulac_2759 or MetaCyc_GHYT_719_MONOMER or MetaCyc_GHYT_2641_MONOMER or MetaCyc_GHYT_2806_MONOMER

2. L-Glutamate:NADP+ oxidoreductase (transaminating), EC 1.4.1.13
   H(+) + 2-oxoglutarate + L-glutamine zwitterion + NADPH ⇌ NADP(+) + 2 L-glutamate  (intracellular)
   Genes: Sulac_0864 or Sulac_2334 or Sulac_1410 or Sulac_1483 or Sulac_2562 or Sulac_2912 or MetaCyc_GHYT_889_MONOMER or MetaCyc_GHYT_2380_MONOMER or MetaCyc_GHYT_2800_MONOMER

3. L-glutamate:NAD+ oxidoreductase (transaminating), EC 1.4.1.14
   H(+) + NADH(2-) + 2-oxoglutarate + L-glutamine zwitterion ⇌ NAD(+) + 2 L-glutamate  (intracellular)
   Genes: Sulac_0864 or Sulac_2334 or Sulac_1410 or Sulac_1483 or Sulac_2562 or Sulac_2912 or MetaCyc_GHYT_889_MONOMER

4. L-glutamate:NAD+ oxidoreductase (deaminating), EC 1.4.1.2, 1.4.1.3, 1.4.1.4
   H2O + NAD(+) + L-glutamate ⇌ H(+) + NADH(2-) + NH4(+) + 2-oxoglutarate  (intracellular)
   Genes: Sulac_1410 or Sulac_0864 or Sulac_1483 or Sulac_2334

5. L-Glutamate:NADP+ oxidoreductase (deaminating), EC 1.4.1.13, 1.4.1.2, 1.4.1.3, 1.4.1.4
   H2O + NADP(+) + L-glutamate ⇌ H(+) + NH4(+) + 2-oxoglutarate + NADPH  (intracellular)
   Genes: Sulac_0864 or Sulac_1410 or Sulac_1483 or Sulac_2334 or MetaCyc_GHYT_1454_MONOMER or MetaCyc_GHYT_889_MONOMER or MetaCyc_GHYT_2380_MONOMER or MetaCyc_GHYT_2800_MONOMER

6. L-glutamate:ferredoxin oxidoreductase (transaminating), EC 1.4.7.1
   2 H(+) + 2 reduced ferredoxin + 2-oxoglutarate + L-glutamine zwitterion ⇌ 2 oxidized ferredoxin + 2 L-glutamate  (intracellular)
   Genes: MetaCyc_GHYT_747_MONOMER or MetaCyc_GHYT_889_MONOMER or MetaCyc_GHYT_3106_MONOMER

7. Formamide amidohydrolase, EC 3.5.1.49
   formamide + H2O ⇌ NH4(+) + formate  (intracellular)
   Genes: Sulac_0999 or MetaCyc_GHYT_1024_MONOMER or MetaCyc_GHYT_2253_MONOMER or MetaCyc_GHYT_2372_MONOMER

8. Nitrile aminohydrolase, EC 3.5.5.1, 3.5.5.2, 3.5.5.5, 3.5.5.7
   2 H2O + a nitrile ⇌ NH4(+) + fatty acid anion  (intracellular)
   Genes: MetaCyc_GHYT_3522_MONOMER

9. Nitrite reductase (NAD(P)H), EC 1.7.1.4
   5 H(+) + nitrite + 3 NADPH ⇌ NH4(+) + 2 H2O + 3 NADP(+)  (intracellular)
   Genes: MetaCyc_GHYT_3410_MONOMER

10. Carbon-dioxide:ammonia ligase (ADP-forming,carbamate-phosphorylating), EC 6.3.4.16
   3 H(+) + carbamoyl phosphate(2-) + 2 ADP + phosphate ⇌ CO(2) + NH4(+) + H2O + 2 ATP  (intracellular)
   Genes: MetaCyc_GHYT_1513_MONOMER or MetaCyc_GHYT_1514_MONOMER

11. carbonate hydro-lyase (carbon-dioxide-forming), EC 1.6.5.4, 4.2.1.1
   H(+) + bicarbonate ⇌ CO(2) + H2O  (intracellular)
   Genes: Sulac_2628 or MetaCyc_GHYT_2675_MONOMER or MetaCyc_GHYT_2739_MONOMER

12. nitric-oxide:ferricytochrome-c oxidoreductase, EC 1.7.2.1
   H2O + nitric oxide + ferricytochrome c ⇌ H(+) + nitrite + ferrocytochrome c  (intracellular)
   Genes: Sulac_3352

13. nitric-oxide:oxidized azurin oxidoreductase, EC 1.7.2.1
   H2O + nitric oxide + an oxidized azurin ⇌ H(+) + nitrite + a reduced azurin  (intracellular)
   Genes: Sulac_3352